Organism: Pan troglodytes

Receptors in cell-cell communication lists:
1. BCAM: listed by ConnectomeDB2025; inferred from the human pair; PMID 11133776, 12244066
2. CD44: listed by ConnectomeDB2025; inferred from the human pair; PMID 15256450
3. DAG1: listed by ConnectomeDB2025; inferred from the human pair; PMID 14701821, 16709410
4. ITGA3: listed by ConnectomeDB2025; inferred from the human pair; PMID 16413178, 9624186
5. ITGA6: listed by ConnectomeDB2025; inferred from the human pair; PMID 10194432, 16413178
6. ITGA7: listed by ConnectomeDB2025; inferred from the human pair; PMID 16413178
7. ITGB1: listed by ConnectomeDB2025; inferred from the human pair; PMID 10194432, 16413178, 9624186
8. ITGB4: listed by ConnectomeDB2025; inferred from the human pair; PMID 16413178

Ligand: LAMA5